AGORA2 Turicibacter sanguinis ERR1022280: genome-scale metabolic model of Turicibacter sanguinis ERR1022280 (version 2.01)
AGORA2 reconstructs the metabolism of human-associated microbes: drafts from KBase/ModelSEED refined with the DEMETER pipeline (Heinken et al. 2023, PMID 36658342).

The model has 979 reactions, 904 metabolites and 604 genes. Metabolites by compartment: cytosol 786, extracellular space 118.

Subsystems (reactions, genes):
- Glycerophospholipid metabolism: 154, 23
- Exchange/demand reaction: 128, 111
- Transport, extracellular: 125, 109
- Fatty acid synthesis: 76, 6
- Nucleotide interconversion: 54, 33
- Cell wall biosynthesis: 52, 28
- Glycolysis/gluconeogenesis: 27, 31
- Pyrimidine synthesis: 23, 16
- Folate metabolism: 19, 13
- Pyruvate metabolism: 18, 20
- Peptide metabolism: 18, 5
- Vitamin B12 metabolism: 17, 8
- Terpenoid backbone biosynthesis: 14, 11
- Pentose phosphate pathway: 13, 13
- Aminosugar metabolism: 12, 16
- Pyrimidine catabolism: 12, 10
- Purine synthesis: 11, 10
- NAD metabolism: 11, 10
- Arginine and proline metabolism: 10, 10
- Citric acid cycle: 10, 7
- Reactions with no subsystem: 10, 10
- Starch and sucrose metabolism: 10, 16
- Purine catabolism: 9, 9
- Ubiquinone and other terpenoid-quinone biosynthesis: 9, 0
- Methionine and cysteine metabolism: 8, 9
- CoA synthesis: 7, 5
- Phenylalanine metabolism: 7, 7
- Alanine and aspartate metabolism: 6, 7
- Glycine, serine, alanine, and threonine metabolism: 6, 9
- Galactose metabolism: 6, 13
- Thiamine metabolism: 6, 5
- Valine, leucine, and isoleucine metabolism: 6, 2
- Pentose and glucuronate interconversions: 5, 5
- Heme synthesis: 5, 5
- Lysine metabolism: 5, 5
- Fructose and mannose metabolism: 5, 7
- Glyoxylate and dicarboxylate metabolism: 5, 5
- Nucleotide salvage pathway: 4, 4
- Cholesterol metabolism: 4, 5
- Vitamin B2 metabolism: 4, 6
- Plant polysaccharide degradation: 4, 6
- Glutamate metabolism: 4, 4
- Beta-alanine metabolism: 3, 1
- Glutathione metabolism: 3, 6
- Tetrahydrobiopterin metabolism: 3, 3
- Propanoate metabolism: 3, 3
- Fatty acid oxidation: 2, 3
- Vitamin B6 metabolism: 2, 3
- Sulfur metabolism: 2, 3
- Nucleotide sugar metabolism: 2, 3
- Urea cycle: 2, 1
- Lipopolysaccharide biosynthesis: 2, 2
- tRNA Charging: 2, 2
- Histidine metabolism: 2, 3
- ROS detoxification: 2, 3
- Aminobenzoate degradation: 1, 1
- Biotin metabolism: 1, 3
- Benzoate degradation: 1, 2
- Miscellaneous: 1, 0
- Naphthalene degradation: 1, 1
- Oxidative phosphorylation: 1, 3
- Biosynthesis of siderophore group nonribosomal peptides: 1, 1
- Others: 1, 1
- Tyrosine metabolism: 1, 2
- Unassigned: 1, 2